A KEGG organism pathway
Organism: Brevibacillus gelatini (Prokaryotes > Bacteria > Bacilli > Brevibacillus)
Genes are placed on KEGG's reference pathway by orthology. The organism may not use every step.
Only part of this genome's gene assignments is listed here.

Reactions
* alpha-D-Ribose 1,2-cyclic phosphate 5-phosphate => D-Ribose 1,5-bisphosphate. alpha-D-Ribose 1,2-cyclic phosphate 5-phosphate + H2O <=> D-Ribose 1,5-bisphosphate (R10205, EC 3.1.4.55). Catalysed by phosphoribosyl 1,2-cyclic phosphate phosphodiesterase: AAFJ72_18405.

This pathway is Phosphonate and phosphinate metabolism - Brevibacillus gelatini.
KEGG pathway bgel00440
Class: Metabolism > Metabolism of other amino acids
